Ligases: forming carbon-sulfur bonds (EC 6.2) in the metabolic network maranas_iMA945 of Salmonella typhimurium (strain LT2 / SGSC1412 / ATCC 700720)

- O-succinylbenzoate-CoA ligase (SUCBZL): 2-succinylbenzoate + CoA + ATP => diphosphate + AMP + 2-succinylbenzoyl-CoA [cytoplasm]. Genes: menE. EC 6.2.1.26
- Succinyl-CoA synthetase (ADP-forming) (SUCOAS): succinyl-CoA + ADP + phosphate <=> CoA + ATP + succinate [cytoplasm]. Genes: sucD. EC 6.2.1.5
- Acetate-CoA ligase (ADP-forming) (ACCOAL): propanoate + CoA + ATP => propanoyl-CoA + ADP + phosphate [cytoplasm]. Genes: rpe. EC 6.2.1.13
- Acyl-[acyl-carrier-protein] synthetase (n-C14:0) (AACPS1): ATP + acyl carrier protein + tetradecanoate => diphosphate + AMP + myristoyl-[acyl-carrier protein] [cytoplasm]. Genes: aas. EC 6.2.1.20
- Acyl-[acyl-carrier-protein] synthetase (n-C14:1) (AACPS2): (9E)-tetradecenoic acid + ATP + acyl carrier protein => diphosphate + AMP + Cis-tetradec-7-enoyl-[acyl-carrier protein] (n-C14:1) [cytoplasm]. Genes: aas. EC 6.2.1.20
- Acyl-[acyl-carrier-protein] synthetase (n-C16:0) (AACPS3): hexadecanoate + ATP + acyl carrier protein => diphosphate + AMP + palmitoyl-[acyl-carrier protein] [cytoplasm]. Genes: aas. EC 6.2.1.20
- Acyl-[acyl-carrier-protein] synthetase (n-C18:0) (AACPS6): ATP + acyl carrier protein + octadecanoate => diphosphate + AMP + Octadecanoyl-ACP (n-C18:0ACP) [cytoplasm]. Genes: aas. EC 6.2.1.20
- Acyl-[acyl-carrier-protein] synthetase (n-C12:0) (AACPS7): ATP + acyl carrier protein + dodecanoate => diphosphate + AMP + Dodecanoyl-[acyl-carrier protein] [cytoplasm]. Genes: aas. EC 6.2.1.l
- Acyl-[acyl-carrier-protein] synthetase (n-C10:0) (AACPS8): decanoate + ATP + acyl carrier protein => diphosphate + AMP + Decanoyl-ACP (n-C10:0ACP) [cytoplasm]. Genes: aas. EC 6.2.1.20
- Acyl-[acyl-carrier-protein] synthetase (n-C8:0) (AACPS9): ATP + acyl carrier protein + octanoate => diphosphate + AMP + Octanoyl-ACP (n-C8:0ACP) [cytoplasm]. Genes: aas. EC 6.2.1.l
- 2,3-dihydroxybenzoate adenylate synthase (DHBS): ATP + H(+) + 2,3-dihydroxybenzoate => diphosphate + 2,3-dihydroxybenzoyl-5'-AMP [cytoplasm]. Genes: entE. EC 6.2.1.71
